Organism: Mandrillus leucophaeus. Proteins placed by automatic annotation (unreviewed entries).

Sub-pathway: pyruvate from L-alanine
Step 1 of 1: alanine transaminase (EC 2.6.1.2). Genes: ENSMLEG00000002943.1 (A0A2K5XBX7), ENSMLEG00000038294.1 (A0A2K5ZK55)
  L-alanine + 2-oxoglutarate = pyruvate + L-glutamate [RHEA:19453]

Pathway: L-alanine degradation via transaminase pathway (amino-acid degradation) in Mandrillus leucophaeus.
